Organism: candidate division MSBL1 archaeon SCGC-AAA382F02. Proteins placed by automatic annotation (unreviewed entries).

Sub-pathway: 2-hydroxy-3-oxobutyl phosphate from D-ribulose 5-phosphate
Step 1 of 1: 3,4-dihydroxy-2-butanone-4-phosphate synthase (EC 4.1.99.12). Genes: AKJ53_01250 (A0A133VI71)
  D-ribulose 5-phosphate = (2S)-2-hydroxy-3-oxobutyl phosphate + formate + H(+) [RHEA:18457]

Sub-pathway: riboflavin from 2-hydroxy-3-oxobutyl phosphate and 5-amino-6-(D-ribitylamino)uracil
Step 1 of 2: 6,7-dimethyl-8-ribityllumazine synthase (EC 2.5.1.78). Genes: ribH (AKJ53_01240, A0A133VI85)
  (2S)-2-hydroxy-3-oxobutyl phosphate + 5-amino-6-(D-ribitylamino)uracil = 6,7-dimethyl-8-(1-D-ribityl)lumazine + phosphate + 2 H2O + H(+) [RHEA:26152]
Step 2 of 2: riboflavin synthase (EC 2.5.1.9). Genes: AKJ53_01245 (A0A133VI88)
  2 6,7-dimethyl-8-(1-D-ribityl)lumazine + H(+) = 5-amino-6-(D-ribitylamino)uracil + riboflavin [RHEA:20772]

Pathway: riboflavin biosynthesis (cofactor biosynthesis) in candidate division MSBL1 archaeon SCGC-AAA382F02.
